indole-3-acetate inactivation VIII

Organism: Miscanthus sinensis
Source: MsinensisCyc enzyme list, placed on PMN pathways by enzyme name (computationally predicted pathway/genome database)

Identifier: PWY-6219
Synonyms: IAA-amino acid conjugate biosynthesis; indole-3-acetyl-amino acid conjugate biosynthesis; IAA-amide conjugate biosynthesis
Pathway class: Indole-3-acetate Inactivation
Evidence in the reference record: experimental
References: PMID 15659623

Summary (from the reference record of this pathway):
Indole-3-acetic acid (IAA), a prevalent form of auxin, is an important phytohormone that affects many aspects of plant development throughout the whole plant life cycle. IAA also plays a crucial role in allowing plants to respond to the biotic and abiotic stimuli they encounter [PMID 15749753]. IAA is subject to a number of biochemical modifications that regulate its activity and allow plants to fine tune their levels of active auxin [PMID 15749753]. IAA can be conjugated to a number of amino acids through the activity of enzymes with structural similarity to the firefly luciferase family of adenylate forming enzymes [PMID 15659623]. Some of these amino acid modifications can be reversed through the activity of amido hydrolases [PMID 7792259, 10072397], suggesting that some compounds, such as IAA-alanine and IAA-leucine, are storage forms of auxin that can be metabolized to contribute to the pool of free auxin [PMID 15659623]. Other IAA-amino acid conjugates, such as IAA-aspartate, are targeted for further breakdown ([PMID 9733548] (see indole-3-acetate degradation IV) and act as intermediates in IAA catabolic pathways. Given the importance of auxin homeostatic maintenance, the transcripts encoding several IAA-amido synthetases are up-regulated in response to applications of free auxin (rev in [PMID 15659623]). Together with an array of other IAA-based modification pathways (see superpathway of indole-3-acetate conjugate biosynthesis), IAA-amino acid conjugation appears to play a vital role in regulating the active levels of a potent phytohormone.

Reactions in order:
1. (indol-3-yl)acetate + L-phenylalanine + ATP => H+ + indole-3-acetyl-phenylalanine + AMP + diphosphate (EC 6.3; RXN-9084)
   enzyme: indole-3-acetyl-phenylalanine synthetase, encoded by Misin16G191000, Misin15G005100, Misin05G296600, Misin15G005200, Misin02G299400, Misin15G005600, Misin15G005500, Misin05G281100, Misin04G341900, Misin04G390000, Misin04G389900, Misin05G295700, Misin10G030200, Misin03G294100, Misin01G314000, Misin10G117800, Misin17G191300, Misin09G139300, MisinT336200
2. (indol-3-yl)acetate + L-valine + ATP => H+ + indole-3-acetyl-valine + AMP + diphosphate (EC 6.3; RXN-9083)
   enzyme: indole-3-acetyl-valine synthetase, encoded by Misin16G191000, Misin05G296600, Misin15G005200, Misin02G299400, Misin15G005500, Misin04G341900, Misin05G295700, Misin10G030200, Misin03G294100, Misin01G314000, Misin17G191300, MisinT336200
3. (indol-3-yl)acetate + L-glutamine + ATP => H+ + indole-3-acetyl-glutamine + AMP + diphosphate (EC 6.3; RXN-2948)
   enzyme: indole-3-acetyl-glutamine synthetase, encoded by Misin16G191000, Misin15G005100, Misin05G296600, Misin15G005600, Misin05G281100, Misin04G390000, Misin04G389900, Misin05G295700, Misin10G117800, Misin17G191300, Misin09G139300
   follows step 1
4. (indol-3-yl)acetate + L-glutamate + ATP => H+ + indole-3-acetyl-glutamate + AMP + diphosphate (EC 6.3; RXN-2947)
   enzyme: indole-3-acetyl-glutamate synthetase, encoded by Misin16G191000, Misin15G005100, Misin05G296600, Misin15G005200, Misin02G299400, Misin15G005600, Misin15G005500, Misin05G281100, Misin04G341900, Misin04G390000, Misin04G389900, Misin05G295700, Misin10G030200, Misin03G294100, Misin01G314000, Misin10G117800, Misin17G191300, Misin09G139300, MisinT336200
   follows step 1, 2
5. (indol-3-yl)acetate + L-aspartate + ATP => H+ + indole-3-acetyl-L-aspartate + AMP + diphosphate (EC 6.3; RXN-2946)
   enzyme: indole-3-acetyl-aspartate synthetase, encoded by Misin16G191000, Misin15G005100, Misin05G296600, Misin15G005200, Misin02G299400, Misin15G005600, Misin15G005500, Misin05G281100, Misin04G341900, Misin04G390000, Misin04G389900, Misin05G295700, Misin10G030200, Misin03G294100, Misin01G314000, Misin10G117800, Misin17G191300, Misin09G139300, MisinT336200
   follows step 1, 2, 3
6. (indol-3-yl)acetate + L-alanine + ATP => H+ + indole-3-acetyl-L-alanine + AMP + diphosphate (EC 6.3; RXN-2944)
   enzyme: indole-3-acetyl-alanine synthetase, encoded by Misin16G191000, Misin05G296600, Misin04G390000, Misin04G389900, Misin05G295700, Misin10G117800, Misin17G191300, Misin09G139300
   follows step 1, 2, 3, 4
7. (indol-3-yl)acetate + L-leucine + ATP => H+ + indole-3-acetyl-L-leucine + diphosphate + AMP (EC 6.3; RXN-2945)
   no enzyme is linked to this step in the database
   follows step 1, 2, 3, 4, 5

Genes (19): Misin16G191000, Misin15G005100, Misin05G296600, Misin15G005200, Misin02G299400, Misin15G005600, Misin15G005500, Misin05G281100, Misin04G341900, Misin04G390000, Misin04G389900, Misin05G295700, Misin10G030200, Misin03G294100, Misin01G314000, Misin10G117800, Misin17G191300, Misin09G139300, MisinT336200
